Organism: Panicum hallii
Source: MapMan bin assignment (PLAZA 5.0)

UPS2-Mdm35 phospholipid complex (3):
Pahal.1G373100, Pahal.2G240900, Pahal.2G311800

MapMan bin: Lipid metabolism > glycerolipid biosynthesis > phosphatidylethanolamine > mitochondrial phosphatidylserine decarboxylation pathway > phosphatidylserine-transfer-dependent route
Identifier: 5.2.4.3.1
Parent bin: Lipid metabolism > glycerolipid biosynthesis > phosphatidylethanolamine > mitochondrial phosphatidylserine decarboxylation pathway
Child terms with annotated genes: Lipid metabolism > glycerolipid biosynthesis > phosphatidylethanolamine > mitochondrial phosphatidylserine decarboxylation pathway > phosphatidylserine-transfer-dependent route > UPS2-Mdm35 phospholipid transfer complex (3)
